Pseudomonas syringae pv. helianthi LMG 5067

Carbohydrate-active enzymes of this genome, by CAZy family (locus or protein name [GenBank protein]).
Taxonomy ID: 251654
Lineage: cellular organisms; Bacteria; Pseudomonadati; Pseudomonadota; Gammaproteobacteria; Pseudomonadales; Pseudomonadaceae; Pseudomonas; Pseudomonas syringae group; Pseudomonas syringae group genomosp. 7
Glycoside Hydrolases (GH) in 54 proteins; GlycosylTransferases (GT) in 49 proteins; Polysaccharide Lyases (PL) in 6 proteins; Carbohydrate Esterases (CE) in 2 proteins; Carbohydrate-Binding Modules (CBM) in 9 proteins

GH1
  MME54_13110 [UNB65629.1]
GH3
  MME54_06445 (BglX) [UNB64421.1]
  MME54_17830 [UNB65893.1]
  MME54_10230 (NagZ) [UNB65830.1]
  MME54_11700 [UNB65382.1]
GH5
  MME54_24165 [UNB62646.1]
GH8
  MME54_22825 (BcsZ) [UNB62421.1]
GH10
  MME54_03465 [UNB63877.1]
GH13
  MME54_11900 [UNB65418.1]
  MME54_12870 (TreS) [UNB65587.1]
  MME54_13925 (TreS) [UNB60791.1]
  MME54_13930 [UNB60792.1]
GH15
  MME54_14990 [UNB60981.1]
  MME54_11945 [UNB65427.1]
GH18+CBM12
  MME54_24975 [UNB62797.1]
GH19
  MME54_24080 [UNB62629.1]
  MME54_19630 [UNB61826.1]
  MME54_16980 [UNB61355.1]
  MME54_05360 [UNB64220.1]
  MME54_20795 [UNB62040.1]
GH23
  MME54_16250 [UNB61218.1]
  MME54_20490 (MltF) [UNB61986.1]
  MME54_21215 [UNB62122.1]
  MME54_14390 [UNB65860.1]
  MME54_10165 [UNB65102.1]
GH23+CBM50+CBM50+CBM50
  MME54_17940 [UNB61529.1]
GH24
  MME54_25820 [UNB62953.1]
GH25
  MME54_28015 [UNB66125.1]
  MME54_27655 [UNB66054.1]
GH28
  MME54_19085 [UNB65901.1]
GH33
  MME54_09085 [UNB64896.1]
  MME54_09040 [UNB64888.1]
GH39
  MME54_10110 [UNB65091.1]
GH68
  MME54_16035 [UNB61177.1]
  MME54_28025 [UNB66127.1]
GH73
  MME54_09265 (FlgJ) [UNB64931.1]
GH77
  MME54_11905 (MalQ) [UNB65419.1]
GH102
  MME54_22850 [UNB62425.1]
GH103
  MME54_04145 (MltB) [UNB64001.1]
  MME54_04180 [UNB64008.1]
GH186
  MME54_26850 [UNB63134.1]
  MME54_01475 [UNB63510.1]
  MME54_16935 [UNB65886.1]
GHnc
  MME54_19190 [UNB61749.1]
  MME54_28385 [UNB66186.1]
  MME54_28655 [UNB66239.1]
  MME54_28080 [UNB66136.1]
  MME54_23430 (fragment) [UNB65940.1]
  MME54_27580 [UNB66040.1]
  MME54_18480 (MltG) [UNB61623.1]
  MME54_04150 [UNB64002.1]
GT2
  MME54_22595 [UNB62384.1]
  MME54_01480 (MdoH) [UNB63511.1]
  MME54_22620 [UNB62388.1]
  MME54_21485 [UNB62174.1]
  MME54_22590 [UNB62383.1]
  MME54_01785 [UNB63571.1]
  MME54_15860 [UNB61144.1]
  MME54_11870 [UNB65412.1]
  MME54_10525 [UNB65171.1]
  MME54_13170 (ArnC) [UNB65638.1]
  MME54_09285 [UNB64935.1]
  MME54_09150 [UNB64909.1]
  MME54_10505 [UNB65167.1]
  MME54_21905 (Alg8) [UNB65927.1]
GT2+GT2
  MME54_09280 [UNB64934.1]
GT4
  MME54_22660 [UNB62396.1]
  MME54_22725 [UNB62406.1]
  MME54_22720 [UNB62405.1]
  MME54_22180 [UNB62305.1]
  MME54_02260 [UNB63662.1]
  MME54_02295 [UNB63669.1]
  MME54_22560 [UNB62378.1]
  MME54_10105 [UNB65090.1]
  MME54_13100 [UNB65627.1]
  MME54_10490 [UNB65164.1]
  MME54_10100 [UNB65089.1]
  MME54_10495 [UNB65165.1]
  MME54_10115 [UNB65092.1]
  MME54_10500 [UNB65166.1]
GT4+GT4
  MME54_22630 [UNB62390.1]
GT5
  MME54_11915 (GlgA) [UNB65421.1]
GT9
  MME54_02255 (WaaC) [UNB63661.1]
  MME54_02250 (WaaF) [UNB63660.1]
GT19
  MME54_20065 (LpxB) [UNB61908.1]
GT28
  MME54_05925 (MurG) [UNB64322.1]
GT30
  MME54_02360 (WaaA) [UNB63681.1]
GT32
  MME54_21960 (fragment) [UNB62264.1]
GT35
  MME54_01460 [UNB63507.1]
GT51
  MME54_01620 [UNB63538.1]
  MME54_04020 (PbpC) [UNB63980.1]
  MME54_23075 (MrcB) [UNB62461.1]
  MME54_24825 (MtgA) [UNB65952.1]
GT73
  MME54_13895 [UNB60785.1]
GT83
  MME54_13155 (ArnT) [UNB65636.1]
GT104
  MME54_08335 (EarP) [UNB64765.1]
GT119
  MME54_05920 (FtsW) [UNB65796.1]
  MME54_04140 (RodA) [UNB65777.1]
GTnc
  MME54_22085 [UNB62288.1]
  MME54_14170 [UNB60838.1]
PL1
  MME54_06485 [UNB64427.1]
  MME54_07215 [UNB64564.1]
PL3
  MME54_21245 [UNB62128.1]
PL5
  MME54_21935 [UNB62259.1]
PL7
  MME54_02190 [UNB63648.1]
  MME54_09760 [UNB65025.1]
CE4
  MME54_17660 (PuuE) [UNB61479.1]
CE11
  MME54_05955 (LpxC) [UNB64328.1]
CBM48+GH13
  MME54_11910 (TreZ) [UNB65420.1]
  MME54_11890 (GlgX) [UNB65416.1]
  MME54_13920 (GlgB) [UNB60790.1]
CBM50
  MME54_27200 [UNB63192.1]
  MME54_26095 (LysM) [UNB63000.1]
  MME54_02505 [UNB63705.1]
  MME54_19980 [UNB61892.1]